Regulon: Zpz_sc00046.1.g00590.1.am.mk targets (part 1 of 2)
Species: Zoysia pacifica
Database: PlantRegMap

Genes with the motif in their promoter (1322):
Zpz_sc00976.1.g00060.1.sm.mkhc, Zpz_sc00986.1.g00120.1.am.mk, Zpz_sc03208.1.g00050.1.am.mk, Zpz_sc08604.1.g00010.1.am.mk, Zpz_sc02283.1.g00010.1.am.mk, Zpz_sc02042.1.g00020.1.am.mk, Zpz_sc01081.1.g00020.1.am.mkhc, Zpz_sc01025.1.g00200.1.am.mk, Zpz_sc00130.1.g00120.1.es.mkhc, Zpz_sc01578.1.g00040.1.sm.mk, Zpz_sc00787.1.g00100.1.am.mkhc, Zpz_sc00714.1.g00030.1.am.mkhc, Zpz_sc02111.1.g00110.1.am.mk, Zpz_sc01513.1.g00080.1.am.mk, Zpz_sc00043.1.g00160.1.am.mkhc, Zpz_sc01550.1.g00130.1.am.mkhc, Zpz_sc03681.1.g00020.1.am.mk, Zpz_sc00853.1.g00010.1.am.mkhc, Zpz_sc00547.1.g00230.1.am.mk, Zpz_sc02512.1.g00020.1.sm.mk, Zpz_sc00908.1.g00210.1.am.mk, Zpz_sc00232.1.g00230.1.am.mk, Zpz_sc00181.1.g00310.1.am.mk, Zpz_sc02317.1.g00050.1.es.mkhc, Zpz_sc01251.1.g00070.1.am.mk,
Zpz_sc05899.1.g00030.1.am.mk, Zpz_sc02874.1.g00070.1.sm.mkhc, Zpz_sc02665.1.g00010.1.am.mk, Zpz_sc00011.1.g00030.1.am.mk, Zpz_sc01072.1.g00240.1.am.mk, Zpz_sc01578.1.g00060.1.sm.mk, Zpz_sc01557.1.g00040.1.sm.mkhc, Zpz_sc03011.1.g00030.1.sm.mk, Zpz_sc03646.1.g00020.1.am.mkhc, Zpz_sc04310.1.g00010.1.am.mk, Zpz_sc00723.1.g00090.1.am.mkhc, Zpz_sc00600.1.g00110.1.am.mk, Zpz_sc00246.1.g00440.1.am.mkhc, Zpz_sc00609.1.g00240.1.sm.mk, Zpz_sc00894.1.g00040.1.am.mk, Zpz_sc00714.1.g00040.1.am.mk, Zpz_sc01644.1.g00060.1.sm.mkhc, Zpz_sc01663.1.g00100.1.sm.mkhc, Zpz_sc03783.1.g00080.1.am.mk, Zpz_sc03249.1.g00030.1.am.mk, Zpz_sc02500.1.g00010.1.sm.mk, Zpz_sc00567.1.g00240.1.am.mk, Zpz_sc01346.1.g00120.1.am.mk, Zpz_sc04299.1.g00040.1.sm.mkhc, Zpz_sc00001.1.g02500.1.sm.mk,
Zpz_sc04083.1.g00010.1.sm.mkhc, Zpz_sc04236.1.g00040.1.am.mk, Zpz_sc04962.1.g00030.1.am.mkhc, Zpz_sc01533.1.g00060.1.sm.mk, Zpz_sc00535.1.g00170.1.sm.mk, Zpz_sc04246.1.g00040.1.sm.mkhc, Zpz_sc02842.1.g00110.1.am.mk, Zpz_sc00126.1.g00130.1.am.mk, Zpz_sc03714.1.g00020.1.am.mk, Zpz_sc00043.1.g00340.1.am.mk, Zpz_sc00733.1.g00240.1.am.mk, Zpz_sc00751.1.g00140.1.am.mk, Zpz_sc08966.1.g00010.1.am.mk, Zpz_sc00086.1.g00670.1.sm.mk, Zpz_sc01965.1.g00040.1.am.mk, Zpz_sc00871.1.g00120.1.am.mk, Zpz_sc01820.1.g00080.1.am.mk, Zpz_sc01498.1.g00100.1.sm.mkhc, Zpz_sc00831.1.g00150.1.sm.mk, Zpz_sc00463.1.g00030.1.es.mkhc, Zpz_sc01660.1.g00050.1.am.mk, Zpz_sc00197.1.g00200.1.sm.mk, Zpz_sc00978.1.g00110.1.sm.mk, Zpz_sc01918.1.g00060.1.am.mk, Zpz_sc00036.1.g00320.1.am.mk,
Zpz_sc00192.1.g00140.1.am.mk, Zpz_sc05066.1.g00020.1.am.mk, Zpz_sc00607.1.g00380.1.am.mkhc, Zpz_sc03924.1.g00020.1.am.mk, Zpz_sc00227.1.g00340.1.am.mk, Zpz_sc00013.1.g00200.1.am.mk, Zpz_sc00906.1.g00180.1.sm.mkhc, Zpz_sc00466.1.g00390.1.sm.mkhc, Zpz_sc05044.1.g00020.1.am.mk, Zpz_sc00832.1.g00120.1.am.mk, Zpz_sc01631.1.g00100.1.am.mkhc, Zpz_sc00307.1.g00070.1.sm.mkhc, Zpz_sc05623.1.g00010.1.am.mk, Zpz_sc02356.1.g00090.1.am.mk, Zpz_sc00354.1.g00130.1.am.mk, Zpz_sc00390.1.g00010.1.sm.mk, Zpz_sc01900.1.g00140.1.sm.mk, Zpz_sc00127.1.g00450.1.sm.mkhc, Zpz_sc00083.1.g00080.1.sm.mk, Zpz_sc01382.1.g00100.1.sm.mk, Zpz_sc00263.1.g00250.1.sm.mkhc, Zpz_sc00426.1.g00140.1.sm.mk, Zpz_sc01882.1.g00060.1.am.mk, Zpz_sc00151.1.g00130.1.am.mk, Zpz_sc00254.1.g00100.1.am.mk,
Zpz_sc00742.1.g00050.1.am.mk, Zpz_sc00260.1.g00180.1.sm.mkhc, Zpz_sc02022.1.g00030.1.am.mkhc, Zpz_sc00835.1.g00300.1.sm.mk, Zpz_sc00031.1.g00480.1.sm.mkhc, Zpz_sc01373.1.g00070.1.am.mk, Zpz_sc03270.1.g00050.1.am.mk, Zpz_sc02273.1.g00020.1.am.mk, Zpz_sc03776.1.g00020.1.am.mk, Zpz_sc02884.1.g00010.1.am.mk, Zpz_sc00001.1.g01600.1.am.mk, Zpz_sc00007.1.g01240.1.am.mk, Zpz_sc01631.1.g00110.1.am.mk, Zpz_sc01616.1.g00010.1.am.mk, Zpz_sc03851.1.g00040.1.sm.mk, Zpz_sc00143.1.g00210.1.sm.mk, Zpz_sc01308.1.g00020.1.sm.mkhc, Zpz_sc01118.1.g00020.1.am.mkhc, Zpz_sc02525.1.g00030.1.am.mk, Zpz_sc02352.1.g00050.1.am.mk, Zpz_sc01291.1.g00070.1.am.mk, Zpz_sc04519.1.g00010.1.am.mk, Zpz_sc00791.1.g00020.1.sm.mkhc, Zpz_sc07209.1.g00010.1.am.mk, Zpz_sc00876.1.g00120.1.am.mk,
Zpz_sc01979.1.g00020.1.am.mk, Zpz_sc03577.1.g00010.1.am.mk, Zpz_sc02125.1.g00160.1.sm.mk, Zpz_sc00808.1.g00110.1.sm.mk, Zpz_sc01378.1.g00080.1.am.mk, Zpz_sc01614.1.g00080.1.am.mk, Zpz_sc02349.1.g00010.1.am.mk, Zpz_sc00088.1.g00470.1.sm.mk, Zpz_sc02622.1.g00010.1.am.mk, Zpz_sc00591.1.g00280.1.am.mk, Zpz_sc00123.1.g00190.1.sm.mkhc, Zpz_sc00633.1.g00100.1.am.mk, Zpz_sc00544.1.g00040.1.sm.mkhc, Zpz_sc00656.1.g00090.1.am.mk, Zpz_sc02651.1.g00040.1.sm.mkhc, Zpz_sc00879.1.g00030.1.am.mk, Zpz_sc02160.1.g00050.1.am.mk, Zpz_sc00120.1.g00630.1.sm.mkhc, Zpz_sc00146.1.g00630.1.am.mk, Zpz_sc03459.1.g00020.1.sm.mkhc, Zpz_sc03024.1.g00110.1.am.mk, Zpz_sc03893.1.g00030.1.am.mk, Zpz_sc00846.1.g00070.1.am.mk, Zpz_sc01275.1.g00030.1.sm.mkhc, Zpz_sc05228.1.g00010.1.sm.mk,
Zpz_sc00817.1.g00050.1.sm.mkhc, Zpz_sc04221.1.g00010.1.am.mk, Zpz_sc01504.1.g00150.1.am.mk, Zpz_sc01295.1.g00040.1.am.mk, Zpz_sc03538.1.g00020.1.sm.mk, Zpz_sc00311.1.g00120.1.am.mk, Zpz_sc00589.1.g00230.1.am.mk, Zpz_sc01308.1.g00080.1.am.mkhc, Zpz_sc02328.1.g00070.1.sm.mkhc, Zpz_sc00816.1.g00200.1.am.mk, Zpz_sc01132.1.g00080.1.sm.mk, Zpz_sc00941.1.g00030.1.sm.mkhc, Zpz_sc02952.1.g00070.1.am.mk, Zpz_sc01467.1.g00030.1.sm.mkhc, Zpz_sc00379.1.g00070.1.sm.mkhc, Zpz_sc00321.1.g00120.1.am.mk, Zpz_sc00847.1.g00120.1.sm.mkhc, Zpz_sc01710.1.g00030.1.sm.mk, Zpz_sc04809.1.g00010.1.am.mk, Zpz_sc00113.1.g00040.1.am.mk, Zpz_sc03477.1.g00040.1.am.mk, Zpz_sc00301.1.g00190.1.sm.mkhc, Zpz_sc01064.1.g00200.1.am.mk, Zpz_sc01668.1.g00180.1.am.mk, Zpz_sc00020.1.g00160.1.sm.mk,
Zpz_sc00530.1.g00230.1.sm.mkhc, Zpz_sc01805.1.g00030.1.am.mk, Zpz_sc00863.1.g00100.1.sm.mkhc, Zpz_sc02452.1.g00020.1.sm.mkhc, Zpz_sc01660.1.g00070.1.sm.mkhc, Zpz_sc00422.1.g00260.1.am.mk, Zpz_sc00033.1.g00030.1.am.mkhc, Zpz_sc00055.1.g00270.1.sm.mkhc, Zpz_sc00032.1.g00580.1.am.mk, Zpz_sc03249.1.g00050.1.sm.mk, Zpz_sc00714.1.g00130.1.sm.mk, Zpz_sc00246.1.g00050.1.am.mk, Zpz_sc05912.1.g00010.1.am.mk, Zpz_sc00010.1.g00460.1.sm.mkhc, Zpz_sc01121.1.g00180.1.am.mk, Zpz_sc01441.1.g00110.1.am.mkhc, Zpz_sc01783.1.g00020.1.am.mk, Zpz_sc00034.1.g00810.1.am.mk, Zpz_sc00084.1.g00530.1.am.mk, Zpz_sc02952.1.g00080.1.am.mk, Zpz_sc00723.1.g00070.1.sm.mk, Zpz_sc00254.1.g00030.1.am.mk, Zpz_sc02789.1.g00010.1.am.mk, Zpz_sc02176.1.g00080.1.am.mk, Zpz_sc00030.1.g00340.1.am.mk,
Zpz_sc02288.1.g00050.1.am.mk, Zpz_sc01312.1.g00180.1.am.mk, Zpz_sc01020.1.g00100.1.sm.mkhc, Zpz_sc01101.1.g00150.1.sm.mk, Zpz_sc01285.1.g00010.1.am.mk, Zpz_sc01145.1.g00070.1.am.mk, Zpz_sc02246.1.g00040.1.sm.mk, Zpz_sc00403.1.g00010.1.sm.mkhc, Zpz_sc02361.1.g00120.1.sm.mk, Zpz_sc00324.1.g00210.1.am.mk, Zpz_sc00834.1.g00110.1.am.mk, Zpz_sc01068.1.g00150.1.sm.mk, Zpz_sc00644.1.g00180.1.am.mk, Zpz_sc02403.1.g00040.1.es.mkhc, Zpz_sc02352.1.g00070.1.sm.mkhc, Zpz_sc01744.1.g00080.1.am.mk, Zpz_sc00002.1.g00970.1.sm.mk, Zpz_sc05922.1.g00010.1.am.mk, Zpz_sc00355.1.g00060.1.sm.mkhc, Zpz_sc01504.1.g00050.1.am.mk, Zpz_sc03213.1.g00050.1.am.mk, Zpz_sc02144.1.g00100.1.am.mk, Zpz_sc02407.1.g00100.1.sm.mk, Zpz_sc01815.1.g00170.1.am.mk, Zpz_sc04810.1.g00010.1.sm.mkhc,
Zpz_sc00035.1.g00160.1.sm.mkhc, Zpz_sc02762.1.g00020.1.am.mk, Zpz_sc00146.1.g00340.1.sm.mk, Zpz_sc03074.1.g00010.1.am.mk, Zpz_sc03463.1.g00070.1.am.mk, Zpz_sc03564.1.g00030.1.sm.mkhc, Zpz_sc01103.1.g00200.1.sm.mkhc, Zpz_sc00033.1.g00180.1.am.mk, Zpz_sc02331.1.g00130.1.am.mk, Zpz_sc01654.1.g00060.1.am.mk, Zpz_sc00146.1.g00350.1.am.mk, Zpz_sc01029.1.g00080.1.am.mkhc, Zpz_sc01782.1.g00050.1.sm.mk, Zpz_sc01323.1.g00090.1.sm.mkhc, Zpz_sc03809.1.g00030.1.am.mk, Zpz_sc01774.1.g00070.1.am.mkhc, Zpz_sc00703.1.g00230.1.am.mk, Zpz_sc00063.1.g00090.1.sm.mk, Zpz_sc01330.1.g00010.1.am.mk, Zpz_sc00030.1.g00620.1.sm.mkhc, Zpz_sc00422.1.g00040.1.am.mk, Zpz_sc05075.1.g00030.1.am.mk, Zpz_sc00013.1.g01060.1.am.mk, Zpz_sc00658.1.g00240.1.am.mk, Zpz_sc00737.1.g00020.1.sm.mk,
Zpz_sc02934.1.g00050.1.sm.mk, Zpz_sc01550.1.g00020.1.am.mk, Zpz_sc00645.1.g00060.1.am.mk, Zpz_sc01359.1.g00060.1.sm.mk, Zpz_sc00223.1.g00470.1.am.mk, Zpz_sc03849.1.g00030.1.sm.mkhc, Zpz_sc02970.1.g00050.1.am.mk, Zpz_sc00478.1.g00060.1.am.mk, Zpz_sc00432.1.g00030.1.am.mk, Zpz_sc01013.1.g00150.1.am.mk, Zpz_sc00878.1.g00180.1.am.mk, Zpz_sc00077.1.g00250.1.am.mk, Zpz_sc01421.1.g00180.1.am.mk, Zpz_sc00891.1.g00060.1.am.mk, Zpz_sc00026.1.g00940.1.sm.mk, Zpz_sc02298.1.g00050.1.am.mk, Zpz_sc00483.1.g00280.1.am.mk, Zpz_sc02453.1.g00060.1.sm.mk, Zpz_sc00009.1.g00160.1.am.mk, Zpz_sc01937.1.g00010.1.sm.mkhc, Zpz_sc00511.1.g00130.1.am.mk, Zpz_sc00097.1.g00380.1.sm.mkhc, Zpz_sc02317.1.g00080.1.am.mk, Zpz_sc02946.1.g00050.1.sm.mkhc, Zpz_sc01669.1.g00040.1.am.mk,
Zpz_sc01908.1.g00030.1.am.mk, Zpz_sc00584.1.g00320.1.am.mk, Zpz_sc00117.1.g00050.1.am.mk, Zpz_sc02458.1.g00020.1.am.mk, Zpz_sc00696.1.g00060.1.am.mk, Zpz_sc02867.1.g00040.1.sm.mk, Zpz_sc00603.1.g00010.1.am.mk, Zpz_sc01467.1.g00060.1.sm.mkhc, Zpz_sc01033.1.g00090.1.sm.mkhc, Zpz_sc00850.1.g00120.1.am.mk, Zpz_sc01925.1.g00070.1.am.mkhc, Zpz_sc01747.1.g00080.1.sm.mkhc, Zpz_sc01953.1.g00010.1.am.mk, Zpz_sc00043.1.g00590.1.am.mk, Zpz_sc01904.1.g00040.1.am.mk, Zpz_sc00049.1.g00250.1.am.mk, Zpz_sc02791.1.g00030.1.am.mk, Zpz_sc00947.1.g00090.1.am.mk, Zpz_sc01373.1.g00010.1.am.mk, Zpz_sc00124.1.g00280.1.am.mkhc, Zpz_sc00954.1.g00150.1.sm.mkhc, Zpz_sc01431.1.g00150.1.am.mk, Zpz_sc02611.1.g00130.1.am.mk, Zpz_sc00461.1.g00070.1.sm.mk, Zpz_sc00615.1.g00160.1.am.mk,
Zpz_sc00121.1.g00470.1.am.mkhc, Zpz_sc00691.1.g00040.1.am.mk, Zpz_sc03257.1.g00030.1.am.mk, Zpz_sc00031.1.g00470.1.am.mk, Zpz_sc03662.1.g00010.1.am.mk, Zpz_sc01948.1.g00100.1.sm.mkhc, Zpz_sc05969.1.g00020.1.sm.mk, Zpz_sc00043.1.g00200.1.am.mk, Zpz_sc05715.1.g00030.1.am.mk, Zpz_sc01685.1.g00090.1.sm.mk, Zpz_sc00635.1.g00180.1.am.mkhc, Zpz_sc00389.1.g00100.1.am.mk, Zpz_sc01277.1.g00160.1.am.mkhc, Zpz_sc00620.1.g00110.1.sm.mkhc, Zpz_sc01550.1.g00140.1.am.mk, Zpz_sc02177.1.g00120.1.am.mk, Zpz_sc00279.1.g00570.1.am.mk, Zpz_sc00017.1.g00680.1.am.mk, Zpz_sc01960.1.g00050.1.sm.mk, Zpz_sc01107.1.g00150.1.sm.mk, Zpz_sc00893.1.g00110.1.am.mk, Zpz_sc02042.1.g00090.1.am.mk, Zpz_sc01233.1.g00060.1.am.mk, Zpz_sc02944.1.g00020.1.sm.mkhc, Zpz_sc01815.1.g00100.1.sm.mkhc,
Zpz_sc01874.1.g00030.1.am.mk, Zpz_sc00896.1.g00030.1.am.mk, Zpz_sc02080.1.g00040.1.am.mk, Zpz_sc01632.1.g00020.1.sm.mk, Zpz_sc01796.1.g00150.1.am.mk, Zpz_sc00923.1.g00230.1.sm.mk, Zpz_sc00024.1.g00450.1.sm.mkhc, Zpz_sc00101.1.g00310.1.am.mk, Zpz_sc02469.1.g00010.1.am.mk, Zpz_sc06583.1.g00010.1.am.mkhc, Zpz_sc01892.1.g00070.1.am.mk, Zpz_sc00166.1.g00270.1.am.mk, Zpz_sc00205.1.g00010.1.am.mk, Zpz_sc01440.1.g00210.1.am.mk, Zpz_sc00697.1.g00360.1.am.mk, Zpz_sc02160.1.g00010.1.am.mk, Zpz_sc00010.1.g00430.1.am.mkhc, Zpz_sc03579.1.g00020.1.sm.mk, Zpz_sc04147.1.g00020.1.sm.mk, Zpz_sc01686.1.g00020.1.sm.mk, Zpz_sc01955.1.g00080.1.am.mk, Zpz_sc02690.1.g00010.1.sm.mk, Zpz_sc00431.1.g00090.1.sm.mkhc, Zpz_sc02633.1.g00030.1.am.mk, Zpz_sc00227.1.g00330.1.am.mk,
Zpz_sc00803.1.g00180.1.sm.mkhc, Zpz_sc00569.1.g00120.1.am.mk, Zpz_sc00100.1.g00050.1.sm.mkhc, Zpz_sc01033.1.g00060.1.es.mkhc, Zpz_sc01333.1.g00050.1.sm.mkhc, Zpz_sc00045.1.g00110.1.sm.mk, Zpz_sc02058.1.g00040.1.sm.mk, Zpz_sc03752.1.g00010.1.sm.mkhc, Zpz_sc00153.1.g00210.1.am.mk, Zpz_sc03644.1.g00050.1.am.mk, Zpz_sc02331.1.g00140.1.am.mk, Zpz_sc02359.1.g00060.1.sm.mkhc, Zpz_sc00004.1.g01470.1.am.mk, Zpz_sc00242.1.g00050.1.sm.mkhc, Zpz_sc00235.1.g00560.1.am.mk, Zpz_sc03935.1.g00050.1.am.mk, Zpz_sc01195.1.g00080.1.am.mk, Zpz_sc01388.1.g00020.1.am.mk, Zpz_sc01453.1.g00010.1.am.mk, Zpz_sc00259.1.g00190.1.am.mk, Zpz_sc00004.1.g00140.1.sm.mkhc, Zpz_sc00660.1.g00130.1.sm.mk, Zpz_sc05865.1.g00030.1.sm.mk, Zpz_sc01485.1.g00120.1.am.mk, Zpz_sc00843.1.g00300.1.am.mk,
Zpz_sc01373.1.g00080.1.sm.mkhc, Zpz_sc01425.1.g00070.1.am.mk, Zpz_sc01739.1.g00050.1.am.mk, Zpz_sc02937.1.g00030.1.sm.mk, Zpz_sc03842.1.g00020.1.am.mk, Zpz_sc01989.1.g00070.1.am.mk, Zpz_sc00688.1.g00100.1.am.mk, Zpz_sc01311.1.g00010.1.am.mk, Zpz_sc00511.1.g00190.1.am.mk, Zpz_sc00725.1.g00220.1.am.mk, Zpz_sc02458.1.g00030.1.am.mk, Zpz_sc01527.1.g00090.1.am.mk, Zpz_sc02408.1.g00020.1.am.mk, Zpz_sc02477.1.g00030.1.am.mk, Zpz_sc00210.1.g00290.1.am.mk, Zpz_sc00588.1.g00310.1.am.mk, Zpz_sc00483.1.g00460.1.am.mk, Zpz_sc01236.1.g00050.1.sm.mk, Zpz_sc00251.1.g00280.1.sm.mk, Zpz_sc07264.1.g00010.1.am.mk, Zpz_sc00528.1.g00080.1.am.mk, Zpz_sc00448.1.g00130.1.sm.mkhc, Zpz_sc02678.1.g00060.1.am.mk, Zpz_sc00030.1.g00260.1.am.mk, Zpz_sc00021.1.g00120.1.am.mk,
Zpz_sc02775.1.g00040.1.sm.mk, Zpz_sc00264.1.g00410.1.am.mk, Zpz_sc01949.1.g00100.1.am.mk, Zpz_sc05195.1.g00010.1.am.mk, Zpz_sc00526.1.g00210.1.sm.mkhc, Zpz_sc02524.1.g00020.1.sm.mk, Zpz_sc00695.1.g00210.1.am.mkhc, Zpz_sc02679.1.g00100.1.sm.mk, Zpz_sc00279.1.g00210.1.sm.mkhc, Zpz_sc01266.1.g00180.1.am.mk, Zpz_sc00789.1.g00030.1.am.mk, Zpz_sc06991.1.g00010.1.am.mk, Zpz_sc02014.1.g00060.1.am.mk, Zpz_sc00509.1.g00100.1.am.mk, Zpz_sc02757.1.g00040.1.sm.mk, Zpz_sc00646.1.g00070.1.sm.mk, Zpz_sc01609.1.g00040.1.am.mk, Zpz_sc00760.1.g00310.1.sm.mkhc, Zpz_sc01697.1.g00160.1.am.mkhc, Zpz_sc02351.1.g00060.1.sm.mkhc, Zpz_sc01631.1.g00130.1.sm.mkhc, Zpz_sc03547.1.g00010.1.sm.mk, Zpz_sc00385.1.g00470.1.am.mk, Zpz_sc00484.1.g00010.1.am.mk, Zpz_sc00002.1.g00630.1.es.mkhc,
Zpz_sc00077.1.g00560.1.sm.mkhc, Zpz_sc00586.1.g00280.1.am.mk, Zpz_sc01742.1.g00130.1.am.mkhc, Zpz_sc00088.1.g00460.1.am.mkhc, Zpz_sc01051.1.g00140.1.sm.mkhc, Zpz_sc00682.1.g00080.1.sm.mkhc, Zpz_sc00780.1.g00100.1.sm.mkhc, Zpz_sc02010.1.g00040.1.am.mk, Zpz_sc00579.1.g00220.1.sm.mk, Zpz_sc01955.1.g00040.1.sm.mk, Zpz_sc04833.1.g00020.1.sm.mkhc, Zpz_sc04267.1.g00030.1.sm.mk, Zpz_sc05865.1.g00020.1.am.mk, Zpz_sc01935.1.g00050.1.am.mk, Zpz_sc00034.1.g00020.1.sm.mk, Zpz_sc00856.1.g00330.1.am.mk, Zpz_sc02159.1.g00060.1.am.mk, Zpz_sc00068.1.g00350.1.am.mkhc, Zpz_sc00074.1.g00120.1.am.mkhc, Zpz_sc01631.1.g00140.1.sm.mk, Zpz_sc02212.1.g00020.1.am.mk, Zpz_sc00181.1.g00380.1.am.mk, Zpz_sc00103.1.g00160.1.sm.mkhc, Zpz_sc00453.1.g00090.1.sm.mk, Zpz_sc03052.1.g00040.1.sm.mkhc,
Zpz_sc01182.1.g00060.1.es.mkhc, Zpz_sc05181.1.g00010.1.am.mk, Zpz_sc00349.1.g00210.1.am.mk, Zpz_sc04383.1.g00030.1.am.mk, Zpz_sc00001.1.g00700.1.am.mk, Zpz_sc01539.1.g00160.1.sm.mkhc, Zpz_sc00559.1.g00040.1.am.mk, Zpz_sc01850.1.g00080.1.am.mkhc, Zpz_sc00341.1.g00180.1.sm.mkhc, Zpz_sc00004.1.g01340.1.am.mk, Zpz_sc01237.1.g00040.1.sm.mk, Zpz_sc05539.1.g00010.1.sm.mkhc, Zpz_sc00218.1.g00060.1.am.mk, Zpz_sc01923.1.g00040.1.am.mk, Zpz_sc00831.1.g00310.1.sm.mkhc, Zpz_sc04426.1.g00030.1.am.mkhc, Zpz_sc00206.1.g00280.1.am.mk, Zpz_sc00445.1.g00310.1.am.mk, Zpz_sc01323.1.g00190.1.sm.mk, Zpz_sc02231.1.g00100.1.am.mk, Zpz_sc03143.1.g00020.1.sm.mk, Zpz_sc02481.1.g00030.1.am.mk, Zpz_sc00349.1.g00070.1.am.mk, Zpz_sc00224.1.g00110.1.am.mk, Zpz_sc02913.1.g00020.1.am.mk,
Zpz_sc03022.1.g00010.1.sm.mk, Zpz_sc00641.1.g00130.1.am.mk, Zpz_sc00027.1.g00010.1.am.mk, Zpz_sc01114.1.g00030.1.am.mk, Zpz_sc00214.1.g00010.1.sm.mkhc, Zpz_sc00239.1.g00210.1.am.mk, Zpz_sc01616.1.g00050.1.am.mk, Zpz_sc04426.1.g00010.1.am.mk, Zpz_sc00902.1.g00040.1.am.mk, Zpz_sc00258.1.g00480.1.es.mkhc, Zpz_sc01419.1.g00160.1.sm.mkhc, Zpz_sc00462.1.g00080.1.sm.mk, Zpz_sc01255.1.g00070.1.sm.mk, Zpz_sc01034.1.g00190.1.am.mk, Zpz_sc00031.1.g00500.1.sm.mk, Zpz_sc03809.1.g00060.1.am.mk, Zpz_sc02752.1.g00020.1.am.mk, Zpz_sc01819.1.g00110.1.sm.mk, Zpz_sc04023.1.g00020.1.sm.mk, Zpz_sc05066.1.g00010.1.sm.mk, Zpz_sc00054.1.g00350.1.am.mk, Zpz_sc01225.1.g00100.1.am.mk, Zpz_sc00422.1.g00080.1.sm.mkhc, Zpz_sc00420.1.g00250.1.am.mk, Zpz_sc00116.1.g00130.1.am.mkhc,
Zpz_sc05659.1.g00010.1.am.mk, Zpz_sc03250.1.g00010.1.sm.mk, Zpz_sc01072.1.g00190.1.am.mk, Zpz_sc02241.1.g00050.1.sm.mkhc, Zpz_sc00560.1.g00090.1.sm.mk, Zpz_sc01347.1.g00040.1.sm.mk, Zpz_sc01340.1.g00070.1.sm.mk, Zpz_sc00046.1.g00670.1.am.mk, Zpz_sc04041.1.g00010.1.sm.mkhc, Zpz_sc03894.1.g00020.1.am.mkhc, Zpz_sc01098.1.g00220.1.am.mk, Zpz_sc00271.1.g00090.1.am.mk, Zpz_sc00375.1.g00300.1.am.mk, Zpz_sc01761.1.g00100.1.sm.mk, Zpz_sc02257.1.g00090.1.sm.mk, Zpz_sc00411.1.g00270.1.sm.mkhc, Zpz_sc01443.1.g00070.1.am.mk, Zpz_sc00056.1.g00360.1.sm.mkhc, Zpz_sc00025.1.g00100.1.am.mk, Zpz_sc02133.1.g00030.1.am.mk, Zpz_sc00223.1.g00060.1.am.mk, Zpz_sc00861.1.g00120.1.am.mk, Zpz_sc00591.1.g00090.1.es.mkhc, Zpz_sc00146.1.g00060.1.am.mk, Zpz_sc01228.1.g00130.1.am.mk,
Zpz_sc04753.1.g00010.1.am.mk, Zpz_sc01430.1.g00070.1.sm.mk, Zpz_sc00039.1.g00770.1.sm.mk, Zpz_sc00282.1.g00280.1.es.mkhc, Zpz_sc05067.1.g00010.1.am.mk, Zpz_sc03505.1.g00060.1.am.mkhc, Zpz_sc01447.1.g00090.1.am.mk, Zpz_sc03543.1.g00040.1.sm.mkhc, Zpz_sc02691.1.g00020.1.am.mk, Zpz_sc00171.1.g00610.1.sm.mk, Zpz_sc03011.1.g00020.1.sm.mk, Zpz_sc08357.1.g00010.1.am.mk, Zpz_sc00020.1.g00370.1.am.mk, Zpz_sc00045.1.g00160.1.am.mk, Zpz_sc00227.1.g00320.1.sm.mk, Zpz_sc00764.1.g00180.1.es.mkhc, Zpz_sc01182.1.g00050.1.sm.mk, Zpz_sc01862.1.g00010.1.am.mk, Zpz_sc06367.1.g00010.1.am.mk, Zpz_sc02045.1.g00090.1.sm.mk, Zpz_sc01630.1.g00030.1.am.mk, Zpz_sc00335.1.g00060.1.am.mk, Zpz_sc00230.1.g00190.1.am.mk, Zpz_sc00614.1.g00160.1.am.mk, Zpz_sc00072.1.g00420.1.sm.mk,
Zpz_sc03310.1.g00040.1.am.mk, Zpz_sc03556.1.g00040.1.am.mkhc, Zpz_sc02927.1.g00050.1.sm.mkhc, Zpz_sc00511.1.g00200.1.am.mk, Zpz_sc00124.1.g00180.1.sm.mk, Zpz_sc01934.1.g00030.1.am.mk, Zpz_sc00124.1.g00320.1.am.mk, Zpz_sc00023.1.g00010.1.am.mk, Zpz_sc01153.1.g00050.1.sm.mk, Zpz_sc01031.1.g00040.1.am.mk, Zpz_sc00896.1.g00040.1.am.mk, Zpz_sc04154.1.g00030.1.am.mk, Zpz_sc06616.1.g00010.1.am.mk, Zpz_sc02894.1.g00110.1.sm.mk, Zpz_sc00616.1.g00100.1.sm.mk, Zpz_sc03125.1.g00020.1.am.mkhc, Zpz_sc00243.1.g00400.1.am.mk, Zpz_sc00586.1.g00110.1.sm.mkhc, Zpz_sc02346.1.g00030.1.am.mk, Zpz_sc04616.1.g00040.1.am.mk, Zpz_sc01402.1.g00200.1.sm.mk, Zpz_sc04631.1.g00030.1.am.mk, Zpz_sc00104.1.g00170.1.sm.mkhc, Zpz_sc03406.1.g00020.1.sm.mk, Zpz_sc00387.1.g00030.1.am.mk,
Zpz_sc01129.1.g00120.1.am.mk, Zpz_sc00221.1.g00200.1.am.mk, Zpz_sc02264.1.g00040.1.sm.mkhc, Zpz_sc02352.1.g00060.1.am.mk, Zpz_sc00062.1.g00340.1.sm.mk, Zpz_sc02581.1.g00060.1.sm.mkhc, Zpz_sc01584.1.g00110.1.sm.mkhc, Zpz_sc01398.1.g00120.1.am.mk, Zpz_sc00982.1.g00230.1.am.mk, Zpz_sc00072.1.g00460.1.sm.mk, Zpz_sc00130.1.g00230.1.am.mk, Zpz_sc03967.1.g00020.1.sm.mk, Zpz_sc00149.1.g00080.1.am.mk, Zpz_sc03946.1.g00010.1.am.mk, Zpz_sc04903.1.g00050.1.am.mk, Zpz_sc00676.1.g00170.1.am.mk, Zpz_sc00719.1.g00210.1.sm.mkhc, Zpz_sc00349.1.g00290.1.sm.mk, Zpz_sc01018.1.g00040.1.sm.mkhc, Zpz_sc00016.1.g00860.1.am.mk, Zpz_sc00649.1.g00020.1.am.mk, Zpz_sc05457.1.g00010.1.sm.mkhc, Zpz_sc01210.1.g00190.1.sm.mk, Zpz_sc00983.1.g00060.1.am.mk, Zpz_sc00629.1.g00220.1.sm.mk,
Zpz_sc00159.1.g00150.1.am.mkhc, Zpz_sc00791.1.g00120.1.sm.mk, Zpz_sc00461.1.g00040.1.sm.mkhc, Zpz_sc01271.1.g00190.1.am.mk, Zpz_sc00074.1.g00710.1.am.mk, Zpz_sc01548.1.g00120.1.sm.mk, Zpz_sc00907.1.g00040.1.am.mk, Zpz_sc02329.1.g00040.1.sm.mkhc, Zpz_sc00588.1.g00200.1.sm.mkhc, Zpz_sc00055.1.g00260.1.sm.mkhc, Zpz_sc00104.1.g00380.1.am.mk, Zpz_sc00308.1.g00060.1.sm.mk, Zpz_sc00033.1.g00940.1.am.mk, Zpz_sc00097.1.g00750.1.sm.mk, Zpz_sc01661.1.g00060.1.am.mk, Zpz_sc00010.1.g00110.1.am.mk, Zpz_sc04207.1.g00010.1.am.mk, Zpz_sc00227.1.g00170.1.sm.mk, Zpz_sc00153.1.g00130.1.am.mk, Zpz_sc05220.1.g00020.1.am.mk, Zpz_sc00449.1.g00070.1.sm.mkhc, Zpz_sc00951.1.g00210.1.sm.mkhc, Zpz_sc02036.1.g00130.1.sm.mkhc, Zpz_sc00103.1.g00170.1.am.mk, Zpz_sc02420.1.g00030.1.am.mk,
Zpz_sc00246.1.g00040.1.am.mk, Zpz_sc02574.1.g00020.1.am.mk, Zpz_sc00281.1.g00240.1.am.mk, Zpz_sc03865.1.g00040.1.am.mk, Zpz_sc00095.1.g00230.1.am.mk, Zpz_sc00019.1.g00430.1.sm.mk, Zpz_sc01200.1.g00040.1.am.mk, Zpz_sc00239.1.g00230.1.sm.mkhc, Zpz_sc00592.1.g00250.1.am.mk, Zpz_sc00796.1.g00030.1.sm.mk, Zpz_sc01468.1.g00030.1.sm.mk, Zpz_sc00016.1.g00880.1.am.mk, Zpz_sc01375.1.g00100.1.am.mkhc, Zpz_sc01168.1.g00100.1.es.mkhc, Zpz_sc01610.1.g00210.1.am.mk, Zpz_sc00169.1.g00160.1.sm.mk, Zpz_sc00203.1.g00040.1.am.mk, Zpz_sc00161.1.g00520.1.sm.mkhc, Zpz_sc01149.1.g00150.1.sm.mk, Zpz_sc00298.1.g00320.1.sm.mk, Zpz_sc03510.1.g00050.1.am.mk, Zpz_sc00779.1.g00220.1.am.mk, Zpz_sc02865.1.g00100.1.am.mk, Zpz_sc00708.1.g00090.1.am.mk, Zpz_sc05093.1.g00010.1.am.mk,
Zpz_sc00771.1.g00130.1.sm.mk, Zpz_sc01857.1.g00050.1.es.mkhc, Zpz_sc00008.1.g00380.1.am.mk, Zpz_sc00523.1.g00160.1.sm.mkhc, Zpz_sc01142.1.g00050.1.sm.mkhc, Zpz_sc00169.1.g00130.1.am.mk, Zpz_sc01032.1.g00230.1.am.mk, Zpz_sc00079.1.g00320.1.am.mk, Zpz_sc01897.1.g00030.1.sm.mk, Zpz_sc03234.1.g00020.1.sm.mkhc, Zpz_sc00283.1.g00060.1.sm.mkhc, Zpz_sc00109.1.g00360.1.sm.mk, Zpz_sc00572.1.g00020.1.sm.mk, Zpz_sc04501.1.g00040.1.am.mk, Zpz_sc00041.1.g00130.1.sm.mkhc, Zpz_sc00530.1.g00260.1.sm.mk, Zpz_sc01956.1.g00010.1.am.mk, Zpz_sc01032.1.g00250.1.am.mkhc, Zpz_sc00169.1.g00380.1.am.mk, Zpz_sc04164.1.g00010.1.sm.mkhc, Zpz_sc01456.1.g00140.1.am.mk, Zpz_sc00152.1.g00100.1.am.mk, Zpz_sc00035.1.g00880.1.am.mk, Zpz_sc00053.1.g00050.1.am.mk, Zpz_sc03330.1.g00020.1.am.mk
